Propanoate metabolism - Condylostylus longicornis
KEGG pathway clon00640
Organism: Condylostylus longicornis (Eukaryotes > Animals > Insects > Diptera)
The steps and any description are KEGG's general ones. This genome's genes are matched to them by orthology.
Class: Metabolism > Carbohydrate metabolism

Malonate semialdehyde pathway, propanoyl-CoA => acetyl-CoA (module M00013, complete in this genome):
1) Propanoyl-CoA <=> Propenoyl-CoA. Propanoyl-CoA + Oxygen <=> Propenoyl-CoA + Hydrogen peroxide (R12356, EC 1.3.3.6). Catalysed by acyl-CoA oxidase: 129618580, ACOX1 (129607433), 129610956, Acox3 (129615228).
2) Propenoyl-CoA <=> 3-Hydroxypropionyl-CoA. 3-Hydroxypropionyl-CoA <=> Propenoyl-CoA + H2O (R03045, EC 4.2.1.17). Catalysed by enoyl-CoA hydratase: Echs1 (129606255); enoyl-CoA hydratase / long-chain 3-hydroxyacyl-CoA dehydrogenase: Mtpalpha (129615133).
3) 3-Hydroxypropionyl-CoA => 3-Hydroxypropanoate. 3-Hydroxypropanoate + CoA <=> 3-Hydroxypropionyl-CoA + H2O (R03158, EC 3.1.2.4). Catalysed by 3-hydroxyisobutyryl-CoA hydrolase: Hibch (129609688).
4) 3-Hydroxypropanoate <=> 3-Oxopropanoate. 3-Hydroxypropanoate + NAD+ <=> 3-Oxopropanoate + NADH + H+ (R01608, EC 1.1.1.59). Catalysed by 3-hydroxyisobutyrate/3-hydroxypropionate dehydrogenase: 129605270.
5) 3-Oxopropanoate => Acetyl-CoA. 3-Oxopropanoate + CoA + NAD+ <=> Acetyl-CoA + CO2 + NADH + H+ (R00705, EC 1.2.1.18, 1.2.1.27). Catalysed by malonate-semialdehyde dehydrogenase (acetylating) / methylmalonate-semialdehyde dehydrogenase: 129619376. Alternatively: 3-Oxopropanoate + CoA + NADP+ <=> Acetyl-CoA + CO2 + NADPH + H+ (R00706, EC 1.2.1.18). Catalysed by malonate-semialdehyde dehydrogenase (acetylating) / methylmalonate-semialdehyde dehydrogenase: 129619376.

Further reactions:
- Propanoyl-CoA <=> Propionyladenylate. Propionyladenylate + CoA <=> AMP + Propanoyl-CoA (R00926, EC 6.2.1.1, 6.2.1.17). Catalysed by acetyl-CoA synthetase: AcCoAS (129611528); propionyl-CoA synthetase: 129609746.
- Propionyladenylate <=> Propanoate. ATP + Propanoate <=> Diphosphate + Propionyladenylate (R01354, EC 6.2.1.1, 6.2.1.17). Catalysed by acetyl-CoA synthetase: AcCoAS; propionyl-CoA synthetase: 129609746.
- Thiamin diphosphate + 2-Oxobutanoate => 2-(alpha-Hydroxypropyl)thiamine diphosphate. 2-Oxobutanoate + Thiamin diphosphate <=> 2-(alpha-Hydroxypropyl)thiamine diphosphate + CO2 (R10996, EC 1.2.4.4). Catalysed by 2-oxoisovalerate dehydrogenase E1 component subunit alpha: BckdhA (129611342), 129617012; 2-oxoisovalerate dehydrogenase E1 component subunit beta: BckdhB (129609142).
- 2-(alpha-Hydroxypropyl)thiamine diphosphate + Enzyme N6-(lipoyl)lysine <=> Enzyme N6-(S-propyldihydrolipoyl)lysine + Thiamin diphosphate (R10997, EC 1.2.4.4). Catalysed by 2-oxoisovalerate dehydrogenase E1 component subunit alpha: BckdhA, 129617012; 2-oxoisovalerate dehydrogenase E1 component subunit beta: BckdhB.
- Enzyme N6-(S-propyldihydrolipoyl)lysine => Enzyme N6-(dihydrolipoyl)lysine + Propanoyl-CoA. Propanoyl-CoA + Enzyme N6-(dihydrolipoyl)lysine <=> CoA + Enzyme N6-(S-propyldihydrolipoyl)lysine (R10998, EC 2.3.1.168). Catalysed by 2-oxoisovalerate dehydrogenase E2 component (dihydrolipoyl transacylase): Dbct (129618680).
- Enzyme N6-(dihydrolipoyl)lysine => Enzyme N6-(lipoyl)lysine. Enzyme N6-(dihydrolipoyl)lysine + NAD+ <=> Enzyme N6-(lipoyl)lysine + NADH + H+ (R07618, EC 1.8.1.4). Catalysed by dihydrolipoyl dehydrogenase: 129610177.
- Acetyl-CoA => Malonyl-CoA. ATP + Acetyl-CoA + HCO3- <=> ADP + Orthophosphate + Malonyl-CoA (R00742, EC 6.4.1.2). Catalysed by acetyl-CoA carboxylase / biotin carboxylase 1: ACC (129607587).
- (S)-Methylmalonate semialdehyde => Propanoyl-CoA. (S)-Methylmalonate semialdehyde + CoA + NAD+ <=> Propanoyl-CoA + CO2 + NADH + H+ (R00935, EC 1.2.1.27). Catalysed by malonate-semialdehyde dehydrogenase (acetylating) / methylmalonate-semialdehyde dehydrogenase: 129619376.
- Succinate <=> Succinyl-CoA. GTP + Succinate + CoA <=> GDP + Orthophosphate + Succinyl-CoA (R00432, EC 6.2.1.4). Catalysed by succinyl-CoA synthetase alpha subunit: Scsalpha1 (129606725), 129617163; succinyl-CoA synthetase beta subunit: 129609925, ScsbetaG (129611902).
- 2-Hydroxybutanoic acid <=> 2-Oxobutanoate. 2-Hydroxybutanoic acid + NAD+ <=> 2-Oxobutanoate + NADH + H+ (R01000, EC 1.1.1.27). Catalysed by L-lactate dehydrogenase: 129614777.

Modules complete in this genome:
- Malonate semialdehyde pathway, propanoyl-CoA => acetyl-CoA (M00013)
